A KEGG organism pathway
Organism: Taylorella asinigenitalis MCE3 (Prokaryotes > Bacteria > Betaproteobacteria > Taylorella)
Genes are placed on KEGG's reference pathway by orthology. The organism may not use every step.

[Reaction sequence 1 (genes listed for only part of it)]
1) UDP-N-acetyl-alpha-D-glucosamine => UDP-3-O-(3-hydroxytetradecanoyl)-N-acetylglucosamine. (3R)-3-Hydroxytetradecanoyl-[acyl-carrier protein] + UDP-N-acetyl-alpha-D-glucosamine <=> Acyl-carrier protein + UDP-3-O-(3-hydroxytetradecanoyl)-N-acetylglucosamine (R04567, EC 2.3.1.129). Catalysed by UDP-N-acetylglucosamine acyltransferase: TASI_0877.
2) UDP-3-O-(3-hydroxytetradecanoyl)-N-acetylglucosamine => UDP-3-O-(3-hydroxytetradecanoyl)-D-glucosamine. UDP-3-O-(3-hydroxytetradecanoyl)-N-acetylglucosamine + H2O <=> UDP-3-O-(3-hydroxytetradecanoyl)-D-glucosamine + Acetate (R04587, EC 3.5.1.108). Catalysed by UDP-3-O-[3-hydroxymyristoyl] N-acetylglucosamine deacetylase: TASI_1276.
3) UDP-3-O-(3-hydroxytetradecanoyl)-D-glucosamine => UDP-2,3-bis(3-hydroxytetradecanoyl)glucosamine. UDP-3-O-(3-hydroxytetradecanoyl)-D-glucosamine + (3R)-3-Hydroxytetradecanoyl-[acyl-carrier protein] <=> UDP-2,3-bis(3-hydroxytetradecanoyl)glucosamine + Acyl-carrier protein (R04550, EC 2.3.1.191). Catalysed by UDP-3-O-[3-hydroxymyristoyl] glucosamine N-acyltransferase: TASI_0879.
4) UDP-2,3-bis(3-hydroxytetradecanoyl)glucosamine => Lipid X. UDP-2,3-bis(3-hydroxytetradecanoyl)glucosamine + H2O <=> UMP + Lipid X (R04549, EC 3.6.1.54). Catalysed by UDP-2,3-diacylglucosamine hydrolase: TASI_0641.
5) UDP-2,3-bis(3-hydroxytetradecanoyl)glucosamine + Lipid X => Lipid A disaccharide. UDP-2,3-bis(3-hydroxytetradecanoyl)glucosamine + Lipid X <=> UDP + Lipid A disaccharide (R04606, EC 2.4.1.182). Catalysed by lipid-A-disaccharide synthase: TASI_0876.
6) Lipid A disaccharide => 2,3,2'3'-Tetrakis(3-hydroxytetradecanoyl)-D-glucosaminyl-1,6-beta-D-glucosamine 1,4'-bisphosphate. ATP + Lipid A disaccharide <=> ADP + 2,3,2'3'-Tetrakis(3-hydroxytetradecanoyl)-D-glucosaminyl-1,6-beta-D-glucosamine 1,4'-bisphosphate (R04657, EC 2.7.1.130). Catalysed by tetraacyldisaccharide 4'-kinase: TASI_0917.
7) 2,3,2'3'-Tetrakis(3-hydroxytetradecanoyl)-D-glucosaminyl-1,6-beta-D-glucosamine 1,4'-bisphosphate => 3-Deoxy-D-manno-octulosonyl-lipid IV(A). 2,3,2'3'-Tetrakis(3-hydroxytetradecanoyl)-D-glucosaminyl-1,6-beta-D-glucosamine 1,4'-bisphosphate + CMP-3-deoxy-D-manno-octulosonate <=> 3-Deoxy-D-manno-octulosonyl-lipid IV(A) + CMP (R04658, EC 2.4.99.12). Catalysed by 3-deoxy-D-manno-octulosonic-acid transferase: TASI_0052.
8) 3-Deoxy-D-manno-octulosonyl-lipid IV(A) => KDO2-lipid IVA. 3-Deoxy-D-manno-octulosonyl-lipid IV(A) + CMP-3-deoxy-D-manno-octulosonate <=> KDO2-lipid IVA + CMP (R05074, EC 2.4.99.13). Catalysed by 3-deoxy-D-manno-octulosonic-acid transferase: TASI_0052.
9) KDO2-lipid IVA => Lauroyl-KDO2-lipid IV(A). Reaction R05146. No gene is listed for this step.
10) Lauroyl-KDO2-lipid IV(A) => KDO2-lipid A. Reaction R05075. No gene is listed for this step.

[Further reactions]
3-Deoxy-D-manno-octulosonyl-lipid IV(A) + CMP-3-deoxy-D-manno-octulosonate <=> Di[3-deoxy-D-manno-octulosonyl]-lipid IV(A) + CMP (R06285, EC 2.4.99.13). Catalysed by 3-deoxy-D-manno-octulosonic-acid transferase: TASI_0052.

[Other genes on the map]
TASI_0069: Lipid
TASI_1412: Lipid
TASI_0051: Lipopolysaccharide heptosyltransferase I [K02841; EC 2.4.99.23]
TASI_0956: ADP-heptose--lipooligosaccharide heptosyltransferase II [K02843; EC 2.4.99.24]

Name of this pathway: Lipopolysaccharide biosynthesis - Taylorella asinigenitalis MCE3
KEGG pathway tas00540
Class: Metabolism > Glycan biosynthesis and metabolism
